Organism: Aquihabitans G128, genome GCF_019048865.1 (Actinomycetota); 10 of 18 orthologous groups of one pathway present.

- Pgi, Glucose-6-phosphate isomerase (COG0166; EC 5.3.1.9): KSP35_RS17610 (WP_216997104.1, 516 aa)
  alpha-D-glucose 6-phosphate = beta-D-fructose 6-phosphate
- PfkA, 6-phosphofructokinase, ATP- or PPi-dependent (COG0205; EC 2.7.1.11;EC 2.7.1.90): KSP35_RS05680 (WP_254127009.1, 351 aa)
  beta-D-fructose 6-phosphate + ATP = beta-D-fructose 1,6-bisphosphate + ADP + H(+); beta-D-fructose 6-phosphate + diphosphate = beta-D-fructose 1,6-bisphosphate + phosphate + H(+)
- RbsK, 6-phosphofructokinase, ribokinase family (COG0524; EC 2.7.1.11): KSP35_RS05015 (WP_216999494.1, 305 aa), KSP35_RS10925 (WP_254127120.1, 335 aa), KSP35_RS17565 (WP_216997095.1, 300 aa)
  beta-D-fructose 6-phosphate + ATP = beta-D-fructose 1,6-bisphosphate + ADP + H(+)
- Fba1, Fructose bisphosphate aldolase, class I (COG3588; EC 4.1.2.13): KSP35_RS03700 (WP_254126973.1, 346 aa)
  beta-D-fructose 1,6-bisphosphate = D-glyceraldehyde 3-phosphate + dihydroxyacetone phosphate
- TpiA, Triosephosphate isomerase (COG0149; EC 5.3.1.1): KSP35_RS02410 (WP_216998651.1, 260 aa)
  D-glyceraldehyde 3-phosphate = dihydroxyacetone phosphate
- GapA, Glyceraldehyde-3-phosphate dehydrogenase (COG0057; EC 1.2.1.12): KSP35_RS02400 (WP_216998649.1, 336 aa)
  D-glyceraldehyde 3-phosphate + phosphate + NAD(+) = (2R)-3-phospho-glyceroyl phosphate + NADH + H(+)
- Pgk, 3-phosphoglycerate kinase (COG0126; EC 2.7.2.3): KSP35_RS02405 (WP_216998650.1, 377 aa)
  (2R)-3-phosphoglycerate + ATP = (2R)-3-phospho-glyceroyl phosphate + ADP
- GpmA, Phosphoglycerate mutase, BPG-dependent (COG0588; EC 5.4.2.11): KSP35_RS16290 (WP_216996872.1, 254 aa)
  (2R)-2-phosphoglycerate = (2R)-3-phosphoglycerate
- Eno, Enolase (COG0148; EC 4.2.1.11): KSP35_RS22340 (WP_216997966.1, 428 aa)
  (2R)-2-phosphoglycerate = phosphoenolpyruvate + H2O
- PykF, Pyruvate kinase (COG0469; EC 2.7.1.40): KSP35_RS01060 (WP_216998402.1, 477 aa)
  pyruvate + ATP = phosphoenolpyruvate + ADP + H(+)
Not found in this genome: Glk (COG0837), Hxk (COG5026), OxdD (COG2140), Pfk2 (COG4809), Fba (COG0191), FbaB (COG1830), GpmI (COG0696), ApgM (COG3635)

Pathway or system: Glycolysis.
